Organism: Enterococcus hirae ATCC 9790. Proteins placed by automatic annotation (unreviewed entries).

Sub-pathway: IMP from 5-formamido-1-(5-phospho-D-ribosyl)imidazole-4-carboxamide
Step 1 of 1: IMP cyclohydrolase (EC 3.5.4.10); phosphoribosylaminoimidazolecarboxamide formyltransferase (EC 2.1.2.3). Genes: purH (EHR_12895, I6TDA2)
  IMP + H2O = 5-formamido-1-(5-phospho-D-ribosyl)imidazole-4-carboxamide [RHEA:18445]
  (6R)-10-formyltetrahydrofolate + 5-amino-1-(5-phospho-beta-D-ribosyl)imidazole-4-carboxamide = 5-formamido-1-(5-phospho-D-ribosyl)imidazole-4-carboxamide + (6S)-5,6,7,8-tetrahydrofolate [RHEA:22192]

Sub-pathway: N(1)-(5-phospho-D-ribosyl)glycinamide from 5-phospho-alpha-D-ribose 1-diphosphate
Step 1 of 2: amidophosphoribosyltransferase (EC 2.4.2.14). Genes: purF (EHR_12920, I6TDA7)
  5-phospho-beta-D-ribosylamine + L-glutamate + diphosphate = 5-phospho-alpha-D-ribose 1-diphosphate + L-glutamine + H2O [RHEA:14905]
Step 2 of 2: phosphoribosylamine--glycine ligase (EC 6.3.4.13). Genes: purD (EHR_12890, I6SFL4)
  5-phospho-beta-D-ribosylamine + glycine + ATP = N(1)-(5-phospho-beta-D-ribosyl)glycinamide + ADP + phosphate + H(+) [RHEA:17453]

Sub-pathway: N(2)-formyl-N(1)-(5-phospho-D-ribosyl)glycinamide from N(1)-(5-phospho-D-ribosyl)glycinamide (10-formyl THF route)
Step 1 of 1: phosphoribosylglycinamide formyltransferase 1 (EC 2.1.2.2). Genes: purN (EHR_12905, I6T9B7)
  N(1)-(5-phospho-beta-D-ribosyl)glycinamide + (6R)-10-formyltetrahydrofolate = N(2)-formyl-N(1)-(5-phospho-beta-D-ribosyl)glycinamide + (6S)-5,6,7,8-tetrahydrofolate + H(+) [RHEA:15053]

Sub-pathway: 5-amino-1-(5-phospho-D-ribosyl)imidazole from N(2)-formyl-N(1)-(5-phospho-D-ribosyl)glycinamide
Step 1 of 2: phosphoribosylformylglycinamidine synthase (EC 6.3.5.3). Genes: purL (EHR_12925, I6S3X8), purS (EHR_12935, I6T0S4)
  N(2)-formyl-N(1)-(5-phospho-beta-D-ribosyl)glycinamide + L-glutamine + ATP + H2O = 2-formamido-N(1)-(5-O-phospho-beta-D-ribosyl)acetamidine + L-glutamate + ADP + phosphate + H(+) [RHEA:17129]
Step 1 of 2: phosphoribosylformylglycinamidine synthase (EC 6.3.5.3); glutaminase (EC 3.5.1.2). Genes: purQ (EHR_12930, I6T9C2)
  N(2)-formyl-N(1)-(5-phospho-beta-D-ribosyl)glycinamide + L-glutamine + ATP + H2O = 2-formamido-N(1)-(5-O-phospho-beta-D-ribosyl)acetamidine + L-glutamate + ADP + phosphate + H(+) [RHEA:17129]
  L-glutamine + H2O = L-glutamate + NH4(+) [RHEA:15889]
Step 2 of 2: phosphoribosylformylglycinamidine cyclo-ligase (EC 6.3.3.1). Genes: purM (EHR_12910, I6T0R9)
  2-formamido-N(1)-(5-O-phospho-beta-D-ribosyl)acetamidine + ATP = 5-amino-1-(5-phospho-beta-D-ribosyl)imidazole + ADP + phosphate + H(+) [RHEA:23032]

Sub-pathway: 5-amino-1-(5-phospho-D-ribosyl)imidazole-4-carboxylate from 5-amino-1-(5-phospho-D-ribosyl)imidazole (N5-CAIR route)
Step 2 of 2: 5-(carboxyamino)imidazole ribonucleotide mutase (EC 5.4.99.18). Genes: purE (EHR_12965, I6T9C7)
  5-carboxyamino-1-(5-phospho-D-ribosyl)imidazole + H(+) = 5-amino-1-(5-phospho-D-ribosyl)imidazole-4-carboxylate [RHEA:13193]

Sub-pathway: 5-amino-1-(5-phospho-D-ribosyl)imidazole-4-carboxamide from 5-amino-1-(5-phospho-D-ribosyl)imidazole-4-carboxylate
Step 1 of 2: phosphoribosylaminoimidazolesuccinocarboxamide synthase (EC 6.3.2.6). Genes: purC (EHR_12940, I6SFM7)
  5-amino-1-(5-phospho-D-ribosyl)imidazole-4-carboxylate + L-aspartate + ATP = (2S)-2-[5-amino-1-(5-phospho-beta-D-ribosyl)imidazole-4-carboxamido]succinate + ADP + phosphate + 2 H(+) [RHEA:22628]
Step 2 of 2: adenylosuccinate lyase (EC 4.3.2.2). Genes: EHR_12950 (I6S3Y3)
  (2S)-2-[5-amino-1-(5-phospho-beta-D-ribosyl)imidazole-4-carboxamido]succinate = 5-amino-1-(5-phospho-beta-D-ribosyl)imidazole-4-carboxamide + fumarate [RHEA:23920]
  N(6)-(1,2-dicarboxyethyl)-AMP = fumarate + AMP [RHEA:16853]

Pathway: IMP biosynthesis via de novo pathway (purine metabolism) in Enterococcus hirae ATCC 9790.
